Triacylglycerol biosynthesis in Thermomonas carbonis

Class: Glycerolipid metabolism. Proteins placed by automatic annotation (unreviewed entries).

Member: diacylglycerol O-acyltransferase (EC 2.3.1.20). Genes: H9L16_12825 (A0A7G9SNW9)
  an acyl-CoA + a 1,2-diacyl-sn-glycerol = a triacyl-sn-glycerol + CoA [RHEA:10868]
